Organism: Pseudolactococcus reticulitermitis. Proteins placed by automatic annotation (unreviewed entries).

Sub-pathway: isocitrate from oxaloacetate
Step 1 of 2: citrate synthase (unknown stereospecificity) (EC 2.3.3.16); citrate (Si)-synthase (EC 2.3.3.1). Genes: RsY01_26 (A0A224WVS6)
  oxaloacetate + acetyl-CoA + H2O = citrate + CoA + H(+) [RHEA:16845]
Step 2 of 2: aconitate hydratase (EC 4.2.1.3). Genes: RsY01_25 (A0A224X0F2)
  citrate = D-threo-isocitrate [RHEA:10336]

Pathway: tricarboxylic acid cycle (carbohydrate metabolism) in Pseudolactococcus reticulitermitis.
